Organism: Brachypodium distachyon
Source: MapMan bin assignment (PLAZA 5.0)

Substrate-to-CDC48 bridging factor (1):
- LOC100835343 (plant UBX domain-containing protein 10)

MapMan bin: Protein homeostasis > ubiquitin-proteasome system > membrane-associated protein degradation > lipid droplet-associated protein degradation (LDAD)
Identifier: 19.2.4.4
Parent bin: Protein homeostasis > ubiquitin-proteasome system > membrane-associated protein degradation
Child terms with annotated genes: Protein homeostasis > ubiquitin-proteasome system > membrane-associated protein degradation > lipid droplet-associated protein degradation (LDAD) > substrate-to-CDC48 bridging factor (PUX10) (1)
